Photosynthesis > photophosphorylation > photosystem II > photosynthetic acclimation > non-photochemical quenching (NPQ) > qE/qZ-type quenching > xanthophyll cycle > violaxanthin de-epoxidase (VDE)
Setaria viridis, MapMan bin assignment (PLAZA 5.0)

Identifier: 1.1.1.5.3.1.2.1
Parent bin: Photosynthesis > photophosphorylation > photosystem II > photosynthetic acclimation > non-photochemical quenching (NPQ) > qE/qZ-type quenching > xanthophyll cycle

Genes assigned to this bin (1):
- LOC117863445 (violaxanthin de-epoxidase, chloroplastic)
